Organism: Rattus norvegicus (translated from human by orthology)

Regulation collected from pathway and interaction resources:
- A0A0G2JSI8 regulates transcription of [this gene product] [HTRIdb; PMID 20610535]
- Binding partners, no direction known: Actb [Adhesome, Wang; PMID 15823560]

Target: Nexn
Identifier: Q9Z2J4
Protein name: Nexilin